Molybdopterin biosynthesis in Leadbetterella byssophila DSM 17132

Genome GCF_000166395.1 (Bacteroidota); 1 of 12 orthologous groups present.

- ThiF, Molybdopterin biosynthesis adenylyltransferase (COG0476; EC 2.7.7.80): LBYS_RS00745 (WP_013407001.1, 268 aa)
Not found in this genome: ModA (COG0725), ModB (COG4149), ModC (COG4148), MoaA (COG2896), MoaC (COG0315), MoaE (COG0314), MoaD (COG1977), MobA (COG0746), MobB (COG1763), MoeA (COG0303), MoaB (COG0521)
